Pathway: Tryptophan metabolism - Streptomyces broussonetiae
KEGG pathway sbro00380
Organism: Streptomyces broussonetiae (Prokaryotes > Bacteria > Actinomycetota > Streptomyces)
Projected from a reference pathway through KEGG orthologs, so not all of it need apply to this organism.
Only part of this genome's gene assignments is listed here.
Class: Metabolism > Amino acid metabolism

[Reactions]
L-Tryptophan => L-Formylkynurenine. L-Tryptophan + Oxygen <=> L-Formylkynurenine (R00678, EC 1.13.11.11). Catalysed by tryptophan 2,3-dioxygenase: GQF42_23930.
3-Hydroxy-L-kynurenine => 3-Hydroxyanthranilate. 3-Hydroxy-L-kynurenine + H2O <=> 3-Hydroxyanthranilate + L-Alanine (R02668, EC 3.7.1.3). Catalysed by kynureninase: kynU (GQF42_23935).
3-Hydroxyanthranilate => Cinnavalininate. 2 3-Hydroxyanthranilate + 4 Oxygen <=> Cinnavalininate + 2 Superoxide + 2 Hydrogen peroxide + 2 H+ (R02670, EC 1.11.1.21, 1.11.1.6). Catalysed by catalase: GQF42_43205; catalase-peroxidase: katG (GQF42_40075).
Indole-3-acetaldehyde => Indole-3-acetate. Indole-3-acetaldehyde + NAD+ + H2O <=> Indole-3-acetate + NADH + H+ (R02678, EC 1.2.1.3). Catalysed by aldehyde dehydrogenase (NAD+): GQF42_06015, GQF42_11265, GQF42_14605, GQF42_24630, GQF42_27110.
L-Formylkynurenine => Formylanthranilate. L-Formylkynurenine + H2O <=> Formylanthranilate + L-Alanine (R03936, EC 3.7.1.3). Catalysed by kynureninase: kynU.
L-Kynurenine => Anthranilate. L-Kynurenine + H2O <=> Anthranilate + L-Alanine (R00987, EC 3.7.1.3). Catalysed by kynureninase: kynU.
3-Hydroxykynurenamine => 4,8-Dihydroxyquinoline. 3-Hydroxykynurenamine + Oxygen <=> 4,8-Dihydroxyquinoline + Ammonia + Hydrogen peroxide (R04907, EC 1.4.3.4). Catalysed by monoamine oxidase: GQF42_04325, GQF42_17360.
2-Oxoadipate => Glutaryl-CoA. 2-Oxoadipate + CoA + NAD+ <=> Glutaryl-CoA + CO2 + NADH + H+ (R01933, EC 1.2.1.-). Catalysed by dihydrolipoyl dehydrogenase: lpdA (GQF42_13900), lpdA (GQF42_41665).
Glutaryl-CoA => Crotonoyl-CoA. Glutaryl-CoA + Electron-transferring flavoprotein <=> Crotonoyl-CoA + Reduced electron-transferring flavoprotein + CO2 (R02488, EC 1.3.8.6). Catalysed by glutaryl-CoA dehydrogenase: GQF42_11515.
Crotonoyl-CoA => (S)-3-Hydroxybutanoyl-CoA. (S)-3-Hydroxybutanoyl-CoA <=> Crotonoyl-CoA + H2O (R03026, EC 4.2.1.17). Catalysed by enoyl-CoA hydratase: GQF42_29850; 3-hydroxyacyl-CoA dehydrogenase / enoyl-CoA hydratase / 3-hydroxybutyryl-CoA epimerase: GQF42_37475.
(S)-3-Hydroxybutanoyl-CoA => Acetoacetyl-CoA. (S)-3-Hydroxybutanoyl-CoA + NAD+ <=> Acetoacetyl-CoA + NADH + H+ (R01975, EC 1.1.1.35). Catalysed by 3-hydroxyacyl-CoA dehydrogenase / enoyl-CoA hydratase / 3-hydroxybutyryl-CoA epimerase: GQF42_37475.
Acetoacetyl-CoA => Acetyl-CoA. 2 Acetyl-CoA <=> CoA + Acetoacetyl-CoA (R00238, EC 2.3.1.16, 2.3.1.9). Catalysed by acetyl-CoA C-acetyltransferase: GQF42_06195, GQF42_08025, GQF42_13060, GQF42_14685, GQF42_19120, GQF42_29550, GQF42_37470.
5-Hydroxykynurenamine => 4,6-Dihydroxyquinoline. 5-Hydroxykynurenamine + H2O + Oxygen <=> 4,6-Dihydroxyquinoline + Ammonia + Hydrogen peroxide + H2O (R04908, EC 1.4.3.4). Catalysed by monoamine oxidase: GQF42_04325, GQF42_17360.
Serotonin => 5-Hydroxyindoleacetaldehyde. Serotonin + H2O + Oxygen <=> 5-Hydroxyindoleacetaldehyde + Ammonia + Hydrogen peroxide (R02908, EC 1.4.3.4). Catalysed by monoamine oxidase: GQF42_04325, GQF42_17360.
5-Hydroxyindoleacetaldehyde => 5-Hydroxyindoleacetate. 5-Hydroxyindoleacetaldehyde + NAD+ + H2O <=> 5-Hydroxyindoleacetate + H+ + NADH (R04903, EC 1.2.1.3). Catalysed by aldehyde dehydrogenase (NAD+): GQF42_06015, GQF42_11265, GQF42_14605, GQF42_24630, GQF42_27110.
Melatonin => 6-Hydroxymelatonin. Melatonin + [Reduced NADPH---hemoprotein reductase] + Oxygen <=> 6-Hydroxymelatonin + [Oxidized NADPH---hemoprotein reductase] + H2O (R03629, EC 1.14.14.1). Catalysed by cytochrome P450 / NADPH-cytochrome P450 reductase: GQF42_33910, GQF42_35155, GQF42_39140.
Tryptamine => Indole-3-acetaldehyde. Tryptamine + H2O + Oxygen <=> Indole-3-acetaldehyde + Ammonia + Hydrogen peroxide (R02173, EC 1.4.3.4). Catalysed by monoamine oxidase: GQF42_04325, GQF42_17360.
